Protoheme biosynthesis in Falsochrobactrum shanghaiense

Class: Porphyrin-containing compound metabolism. Proteins placed by automatic annotation (unreviewed entries).

Sub-pathway: protoheme from protoporphyrin-IX
Step 1 of 1: protoporphyrin ferrochelatase (EC 4.98.1.1); coproporphyrin ferrochelatase (EC 4.99.1.9). Genes: hemH (DKP76_11335, A0A316J9C0)
  heme b + 2 H(+) = protoporphyrin IX + Fe(2+) [RHEA:22584]
  Fe-coproporphyrin III + 2 H(+) = coproporphyrin III + Fe(2+) [RHEA:49572]
